S-adenosylmethioninamine biosynthesis in Pseudomonas mangiferae

Class: Amine and polyamine biosynthesis. Proteins placed by automatic annotation (unreviewed entries).

Sub-pathway: S-adenosylmethioninamine from S-adenosyl-L-methionine
Step 1 of 1: adenosylmethionine decarboxylase (EC 4.1.1.50). Genes: speD (FM069_08055, A0A553GZW9)
  S-adenosyl-L-methionine + H(+) = S-adenosyl 3-(methylsulfanyl)propylamine + CO2 [RHEA:15981]
